Path2Models BMID000000141179: Carbon fixation pathways in prokaryotes
Organism: Cryptosporidium parvum (strain Iowa II)
11 reactions and 5 genes.
The model assigns no subsystems; reactions are grouped by the KEGG pathway of their KEGG reaction, so a group may be only a fragment of its pathway. Arrows are two-way because the pipeline did not curate directions.

1. phosphate:oxaloacetate carboxy-lyase (adding phosphate;phosphoenolpyruvate-forming) (MNXR4381_i), EC 4.1.1.31
   H(+) + oxaloacetate + phosphate ⇌ CO(2) + H2O + phosphoenolpyruvate  (intracellular)
   Genes: cgd5_70

2. pyruvate:ferredoxin 2-oxidoreductase (CoA-acetylating) (MNXR56605_i), EC 1.2.7.-, 1.2.7.1
   H(+) + CO(2) + reduced ferredoxin + acetyl-CoA(4-) ⇌ CoA + oxidized ferredoxin + pyruvate  (intracellular)

3. ATP:pyruvate,water phosphotransferase (MNXR4414_i), EC 2.7.9.2
   H2O + pyruvate + ATP ⇌ 2 H(+) + AMP + phosphoenolpyruvate + phosphate  (intracellular)
   Genes: cgd1_2040

4. Acetyl-CoA:carbon-dioxide ligase (ADP-forming) (MNXR358_i), EC 6.4.1.2
   H(+) + malonyl-CoA(5-) + ADP + phosphate ⇌ acetyl-CoA(4-) + ATP + bicarbonate  (intracellular)
   Genes: cgd8_3680

5. Acetate:CoA ligase (AMP-forming) (MNXR453_i), EC 6.2.1.1
   diphosphate(3-) + AMP + acetyl-CoA(4-) ⇌ CoA + acetate + ATP  (intracellular)
   Genes: cgd1_3710 or MetaCyc_CGD1_3710_MONOMER

6. ATP:acetate phosphotransferase (MNXR390_i), EC 2.7.2.1, 2.7.2.15
   acetyl phosphate(2-) + ADP ⇌ acetate + ATP  (intracellular)

7. acetyl-CoA:phosphate acetyltransferase (MNXR4502_i), EC 2.3.1.8
   CoA + acetyl phosphate(2-) ⇌ acetyl-CoA(4-) + phosphate  (intracellular)

8. Formate:tetrahydrofolate ligase (ADP-forming) (MNXR2319_i), EC 3.5.4.9, 6.3.4.3
   ATP + formate + (6S)-5,6,7,8-tetrahydrofolate ⇌ 10-formyltetrahydrofolate(2-) + ADP + phosphate  (intracellular)

9. 5,10-Methenyltetrahydrofolate 5-hydrolase (decyclizing) (MNXR3641_i), EC 3.5.4.9, 6.3.4.3
   H2O + (6R)-5,10-methenyltetrahydrofolate ⇌ H(+) + 10-formyltetrahydrofolate(2-)  (intracellular)

10. 5,10-methylenetetrahydrofolate:NADP+ oxidoreductase (MNXR3642_i), EC 1.5.1.5
   (6R)-5,10-methylenetetrahydrofolate + NADP(+) ⇌ (6R)-5,10-methenyltetrahydrofolate + NADPH  (intracellular)

11. 5-methyltetrahydrofolate:NAD+ oxidoreductase (MNXR3644_i), EC 1.5.1.20
   H(+) + NADH(2-) + (6R)-5,10-methylenetetrahydrofolate ⇌ 5-methyltetrahydrofolate(2-) + NAD(+)  (intracellular)